# Photosynthesis > photophosphorylation > photosystem II > PS-II complex > reaction center complex > component PsbI

Organism: Ananas comosus
Source: MapMan bin assignment (PLAZA 5.0)

Genes assigned to this bin (2):
- Aco024843
- Aco021219

Identifier: 1.1.1.2.1.6
Parent bin: Photosynthesis > photophosphorylation > photosystem II > PS-II complex > reaction center complex
